Bacteriochlorophyll biosynthesis (light-independent) in Methylobacterium nonmethylotrophicum

Class: Porphyrin-containing compound metabolism. Proteins placed by automatic annotation (unreviewed entries).

Member: ferredoxin:protochlorophyllide reductase (ATP-dependent) (EC 1.3.7.7). Genes: bchB (EU555_15615, A0A4Z0NQ11), bchL (EU555_15625, A0A4Z0NQ29), bchN (EU555_15610, A0A4Z0NQZ2)
  chlorophyllide a + oxidized 2[4Fe-4S]-[ferredoxin] + 2 ADP + 2 phosphate = protochlorophyllide a + reduced 2[4Fe-4S]-[ferredoxin] + 2 ATP + 2 H2O [RHEA:28202]
Member: magnesium-protoporphyrin IX monomethyl ester (oxidative) cyclase (EC 1.14.13.81). Genes: acsF (EU555_15660, A0A4Z0NS44)
  Mg-protoporphyrin IX 13-monomethyl ester + 3 NADPH + 3 O2 + 2 H(+) = 3,8-divinyl protochlorophyllide a + 3 NADP(+) + 5 H2O [RHEA:33235]
